Fatty acid biosynthesis in Tepidimonas thermarum

Class: Lipid metabolism. Proteins placed by automatic annotation (unreviewed entries).

Member: enoyl-[acyl-carrier-protein] reductase (NADH) (EC 1.3.1.9). Genes: fabI (Tther_00080, A0A554X901)
  a 2,3-saturated acyl-[ACP] + NAD(+) = a (2E)-enoyl-[ACP] + NADH + H(+) [RHEA:10240]
Member: beta-ketoacyl-[acyl-carrier-protein] synthase III (EC 2.3.1.180). Genes: fabH (Tther_00443, A0A554X710)
  malonyl-[ACP] + acetyl-CoA + H(+) = 3-oxobutanoyl-[ACP] + CO2 + CoA [RHEA:12080]
Member: 3-oxoacyl-[acyl-carrier-protein] reductase (EC 1.1.1.100). Genes: fabG_2 (Tther_00445, A0A554X792)
  a (3R)-hydroxyacyl-[ACP] + NADP(+) = a 3-oxoacyl-[ACP] + NADPH + H(+) [RHEA:17397]
Member: beta-ketoacyl-[acyl-carrier-protein] synthase I (EC 2.3.1.41); beta-ketoacyl-[acyl-carrier-protein] synthase II (EC 2.3.1.179). Genes: fabF (Tther_00447, A0A554X719)
  a fatty acyl-[ACP] + malonyl-[ACP] + H(+) = a 3-oxoacyl-[ACP] + holo-[ACP] + CO2 [RHEA:22836]
  (9Z)-hexadecenoyl-[ACP] + malonyl-[ACP] + H(+) = 3-oxo-(11Z)-octadecenoyl-[ACP] + holo-[ACP] + CO2 [RHEA:55040]
Other members. Genes: accB (Tther_01980, A0A554WYG4), acpP (Tther_00446, A0A554X731)
